Uracil Degradation III (PW491245)

Organism: Prevotella disiens FB035-09AN
Category: Metabolic
Propagated by homology from PW002026

Genes in the diagram:
HMPREF9296_0651, HMPREF9296_0047, HMPREF9296_2573, HMPREF9296_0492, frr, HMPREF9296_1754

Compounds and other labels in the diagram:
2-Aminoacrylic acid; 3-Aminoacrylate; Ammonium; an unknown oxidized electron acceptor; an unknown reduced electron acceptor; Carbamic acid; Carbon dioxide; Flavin Mononucleotide; FMNH2; Hydrogen Ion; Hydroxypropionic acid; Malonic semialdehyde; NADP; NADPH; Oxygen; Peroxyaminoacrylate; Protein; Uracil; Water

Summary:
Uracil is a pyrimidine nucleobase found in RNA, and can be used as a source of nitrogen for E. coli. There are at least three pathways through which uracil is degraded. This one begins with uracil, which originates from purine degradation. The putative monooxygenase enzyme rutA catalyzes the breakdown of uracil into peroxyaminoacrylate, using FMNH2 as a cofactor. Peroxyaminoacrylate is then broken down into both carbamic acid and 3-aminoacrylate following the addition of a water molecule by the putative isochorismatase family protein rutB. Carbamic acid can then spontaneously, with the addition of a hydrogen ion, split into an ammonium ion and a molecule of carbon dioxide. 3-aminoacrylate, on the other hand, is catalyzed by the UPF0076 protein rutC to form 2-aminoacrylic acid. This compound enters into a reaction catalyzed by protein rutD, which adds a water molecule and hydrogen ion and forms malonic semialdehyde with ammonium being a byproduct. Finally, the putative NADH dehydrogenase/NAD(P)H nitroreductase rutE complex converts malonic semialdehyde into hydroxypropionic acid, which is then used to form other necessary chemicals. The ammonium ions produced will be the important source of nitrogen for the bacteria.